NAD biosynthesis in Acidisoma PAMC 29798

Genome GCF_030252425.1 (Alphaproteobacteria); 4 of 9 orthologous groups present.

- PncB, Nicotinate phosphoribosyltransferase (COG1488; EC 6.3.4.21): QP803_RS16740 (WP_284944610.1, 385 aa)
- NadD, Nicotinate mononucleotide adenylyltransferase (COG1057; EC 2.7.7.18): QP803_RS15680 (WP_284947931.1, 226 aa)
- NadE, NAD+ synthase (COG0171; EC 6.3.1.5): QP803_RS00765 (WP_284945781.1, 693 aa)
- PncC, Nicotinamide mononucleotide deamidase (COG1546; EC 3.5.1.42): QP803_RS00660 (WP_284945761.1, 167 aa), QP803_RS20895 (WP_284945393.1, 165 aa)
Not found in this genome: NadB (COG0029), NadA (COG0379), NadC (COG0157), NadR (COG1056), NadR3 (COG3172)
